Histidine metabolism - Corynebacterium incognitum
KEGG pathway cik00340
Organism: Corynebacterium incognitum (Prokaryotes > Bacteria > Actinomycetota > Corynebacterium)
Projected from a reference pathway through KEGG orthologs, so not all of it need apply to this organism.
Only part of this genome's gene assignments is listed here.
Class: Metabolism > Amino acid metabolism

Reactions:
* 3-(Imidazol-4-yl)-2-oxopropyl phosphate <=> L-Histidinol phosphate. L-Histidinol phosphate + 2-Oxoglutarate <=> 3-(Imidazol-4-yl)-2-oxopropyl phosphate + L-Glutamate (R03243, EC 2.6.1.9). Catalysed by histidinol-phosphate aminotransferase: hisC (H0194_06335).
* L-Histidine => Urocanate. L-Histidine <=> Urocanate + Ammonia (R01168, EC 4.3.1.3). Catalysed by histidine ammonia-lyase: hutH (H0194_09950).
* N-Formimino-L-glutamate => L-Glutamate. N-Formimino-L-glutamate + H2O <=> L-Glutamate + Formamide (R02285, EC 3.5.3.8). Catalysed by formiminoglutamase: hutG (H0194_09935).

Modules complete in this genome:
* Histidine degradation, histidine => N-formiminoglutamate => glutamate (M00045)
